A KEGG organism pathway
Organism: Molossus molossus (Pallas's mastiff bat) (Eukaryotes > Animals > Mammals > Chiroptera)
Derived from the reference map by orthology, which does not show that the pathway is active here.

[Reaction sequence 1]
1. L-Tyrosine => 3-(4-Hydroxyphenyl)pyruvate. L-Tyrosine + 2-Oxoglutarate <=> 3-(4-Hydroxyphenyl)pyruvate + L-Glutamate (R00734, EC 2.6.1.1, 2.6.1.5). Catalysed by tyrosine aminotransferase: TAT (118638504); aspartate aminotransferase, cytoplasmic: GOT1L1 (118622323), GOT1 (118632559); aspartate aminotransferase, mitochondrial: GOT2 (118639266). Alternatively: L-Tyrosine + H2O + Oxygen <=> 3-(4-Hydroxyphenyl)pyruvate + Ammonia + Hydrogen peroxide (R00729, EC 1.4.3.2). Catalysed by L-amino-acid oxidase: IL4I1 (118638866).
2. 3-(4-Hydroxyphenyl)pyruvate => Homogentisate. 3-(4-Hydroxyphenyl)pyruvate + Oxygen <=> Homogentisate + CO2 (R02521, EC 1.13.11.27). Catalysed by 4-hydroxyphenylpyruvate dioxygenase: HPD (118639806).
3. Homogentisate => 4-Maleylacetoacetate. Homogentisate + Oxygen <=> 4-Maleylacetoacetate (R02519, EC 1.13.11.5). Catalysed by homogentisate 1,2-dioxygenase: HGD (118617168).
4. 4-Maleylacetoacetate <=> 4-Fumarylacetoacetate (R03181, EC 5.2.1.2). Catalysed by maleylacetoacetate isomerase: GSTZ1 (118642235).
5. 4-Fumarylacetoacetate => Acetoacetate + Fumarate. Acetoacetate + Fumarate <=> 4-Fumarylacetoacetate + H2O (R01364, EC 3.7.1.2). Catalysed by fumarylacetoacetase: FAH (118640814).

[Reaction sequence 2]
1. L-Tyrosine => 3,4-Dihydroxy-L-phenylalanine. L-Tyrosine + Oxygen <=> 3,4-Dihydroxy-L-phenylalanine + H2O (R00731, EC 1.14.18.1). Catalysed by tyrosinase: TYR (118628030). Alternatively: Tetrahydrobiopterin + L-Tyrosine + Oxygen <=> 3,4-Dihydroxy-L-phenylalanine + Dihydrobiopterin + H2O (R01815, EC 1.14.16.2). Catalysed by tyrosine 3-monooxygenase: TH (118628135).
2. 3,4-Dihydroxy-L-phenylalanine => Dopamine. 3,4-Dihydroxy-L-phenylalanine <=> Dopamine + CO2 (R02080, EC 4.1.1.28). Catalysed by aromatic-L-amino-acid/L-tryptophan decarboxylase: DDC (118620035).
3. Dopamine => L-Noradrenaline. Dopamine + 2 Ascorbate + Oxygen <=> L-Noradrenaline + 2 Monodehydroascorbate + H2O (R02535, EC 1.14.17.1). Catalysed by dopamine beta-monooxygenase: DBH (118629977).
4. L-Noradrenaline => L-Adrenaline. S-Adenosyl-L-methionine + L-Noradrenaline <=> S-Adenosyl-L-homocysteine + L-Adrenaline (R02533, EC 2.1.1.28). Catalysed by phenylethanolamine N-methyltransferase: PNMT (118634656).

[Reaction sequence 3]
1. L-Tyrosine => 3-Iodo-L-tyrosine. Hydroiodic acid + 3-Iodo-L-tyrosine <=> Iodine + L-Tyrosine (R03539, EC 1.11.1.8). Catalysed by thyroid peroxidase: TPO (118630987).
2. 3-Iodo-L-tyrosine => 3,5-Diiodo-L-tyrosine. Hydroiodic acid + 3,5-Diiodo-L-tyrosine <=> 3-Iodo-L-tyrosine + Iodine (R03973, EC 1.11.1.8). Catalysed by thyroid peroxidase: TPO.
3. 3,5-Diiodo-L-tyrosine => Triiodothyronine. 3-Iodo-L-tyrosine + 3,5-Diiodo-L-tyrosine + Hydrogen peroxide <=> Triiodothyronine + Dehydroalanine + 2 H2O (R03953, EC 1.11.1.8). Catalysed by thyroid peroxidase: TPO.
4. From the product of step 2: 3,5-Diiodo-L-tyrosine => Thyroxine. 2 3,5-Diiodo-L-tyrosine + Hydrogen peroxide <=> Thyroxine + Dehydroalanine + 2 H2O (R03208, EC 1.11.1.8). Catalysed by thyroid peroxidase: TPO.

[Further reactions]
* 3,4-Dihydroxyphenylacetaldehyde => 3,4-Dihydroxyphenylacetate. 3,4-Dihydroxyphenylacetaldehyde + NAD+ + H2O <=> 3,4-Dihydroxyphenylacetate + NADH + H+ (R03300, EC 1.2.1.5). Catalysed by aldehyde dehydrogenase (NAD(P)+): ALDH3A1 (118641264), ALDH3B1 (118627658), 118628027.
* 3,4-Dihydroxyphenylacetate => Homovanillate. S-Adenosyl-L-methionine + 3,4-Dihydroxyphenylacetate <=> S-Adenosyl-L-homocysteine + Homovanillate (R03304, EC 2.1.1.6). Catalysed by catechol O-methyltransferase: COMT (118639932), 118627609.
* 3,4-Dihydroxyphenylacetaldehyde => 3,4-Dihydroxyphenylacetate. 3,4-Dihydroxyphenylacetaldehyde + NADP+ + H2O <=> 3,4-Dihydroxyphenylacetate + NADPH + H+ (R03302, EC 1.2.1.5). Catalysed by aldehyde dehydrogenase (NAD(P)+): ALDH3A1, ALDH3B1, 118628027.
* L-Dopachrome <=> 5,6-Dihydroxyindole-2-carboxylate (R03673, EC 5.3.3.12). Catalysed by dopachrome tautomerase: DCT (118622628).
* 5,6-Dihydroxyindole-2-carboxylate => 5,6-Indolequinone-2-carboxylic acid. 2 5,6-Dihydroxyindole-2-carboxylate + Oxygen <=> 2 5,6-Indolequinone-2-carboxylic acid + 2 H2O (R08965, EC 1.14.18.-). Catalysed by tyrosinase-related protein 1: TYRP1 (118630233).
* 5,6-Dihydroxyindole => Indole-5,6-quinone. 2 5,6-Dihydroxyindole + Oxygen <=> 2 Indole-5,6-quinone + 2 H2O (R04884, EC 1.14.18.1). Catalysed by tyrosinase: TYR.
* L-Tyrosine => Tyramine. L-Tyrosine <=> Tyramine + CO2 (R00736, EC 4.1.1.28). Catalysed by aromatic-L-amino-acid/L-tryptophan decarboxylase: DDC.
* Tyramine => 4-Hydroxyphenylacetaldehyde. Tyramine + H2O + Oxygen <=> 4-Hydroxyphenylacetaldehyde + Ammonia + Hydrogen peroxide (R02382, EC 1.4.3.21, 1.4.3.4). Catalysed by monoamine oxidase: 118620895, MAOB (118635850), MAOA (118636146); primary-amine oxidase: AOC3 (118633793), AOC2 (118633794), 118633795, 118634792.
* 4-Hydroxyphenylacetaldehyde <=> 4-Hydroxyphenylacetate. 4-Hydroxyphenylacetaldehyde + NAD+ + H2O <=> 4-Hydroxyphenylacetate + NADH + H+ (R02695, EC 1.2.1.5). Catalysed by aldehyde dehydrogenase (NAD(P)+): ALDH3A1, ALDH3B1, 118628027.
* 3-Fumarylpyruvate => Pyruvate + Fumarate. 3-Fumarylpyruvate + H2O <=> Fumarate + Pyruvate (R01085, EC 3.7.1.5). Catalysed by acylpyruvate hydrolase: FAHD1 (118642509).
* Gentisate aldehyde => 2,5-Dihydroxybenzoate. 2,5-Dihydroxybenzoate + Hydrogen peroxide <=> Gentisate aldehyde + Oxygen + H2O (R02657, EC 1.2.3.1). Catalysed by aldehyde oxidase: 118624997, 118624998, 118625352.
* 4-Hydroxyphenylacetaldehyde <=> 4-Hydroxyphenylacetate. 4-Hydroxyphenylacetaldehyde + NADP+ + H2O <=> 4-Hydroxyphenylacetate + NADPH + H+ (R02697, EC 1.2.1.5). Catalysed by aldehyde dehydrogenase (NAD(P)+): ALDH3A1, ALDH3B1, 118628027.
* L-Tyrosine => Dopaquinone. 3,4-Dihydroxy-L-phenylalanine + L-Tyrosine + Oxygen <=> Dopaquinone + 3,4-Dihydroxy-L-phenylalanine + H2O (R02078, EC 1.14.18.1). Catalysed by tyrosinase: TYR.
* 3-(4-Hydroxyphenyl)pyruvate <=> 2-Hydroxy-3-(4-hydroxyphenyl)propenoate (R03342, EC 5.3.2.1). Catalysed by phenylpyruvate tautomerase: MIF (118640060).
* Dopamine => 3,4-Dihydroxyphenylacetaldehyde. Dopamine + H2O + Oxygen <=> 3,4-Dihydroxyphenylacetaldehyde + Ammonia + Hydrogen peroxide (R04300, EC 1.4.3.21, 1.4.3.4). Catalysed by monoamine oxidase: 118620895, MAOB, MAOA; primary-amine oxidase: AOC3, AOC2, 118633795, 118634792.
* Dopamine => 3-Methoxytyramine. S-Adenosyl-L-methionine + Dopamine <=> S-Adenosyl-L-homocysteine + 3-Methoxytyramine (R04301, EC 2.1.1.6). Catalysed by catechol O-methyltransferase: COMT, 118627609.
* 3-Methoxytyramine => 3-Methoxy-4-hydroxyphenylacetaldehyde. 3-Methoxytyramine + H2O + Oxygen <=> 3-Methoxy-4-hydroxyphenylacetaldehyde + Hydrogen peroxide + Ammonia (R04890, EC 1.4.3.4). Catalysed by monoamine oxidase: 118620895, MAOB, MAOA.
* 3-Methoxy-4-hydroxyphenylacetaldehyde => Homovanillate. 3-Methoxy-4-hydroxyphenylacetaldehyde + NAD+ + H2O <=> Homovanillate + NADH + H+ (R04888, EC 1.2.1.5). Catalysed by aldehyde dehydrogenase (NAD(P)+): ALDH3A1, ALDH3B1, 118628027.
* 3-Methoxy-4-hydroxyphenylacetaldehyde => Homovanillate. 3-Methoxy-4-hydroxyphenylacetaldehyde + NADP+ + H2O <=> Homovanillate + NADPH + H+ (R04889, EC 1.2.1.5). Catalysed by aldehyde dehydrogenase (NAD(P)+): ALDH3A1, ALDH3B1, 118628027.
* L-Noradrenaline => 3,4-Dihydroxymandelaldehyde. L-Noradrenaline + H2O + Oxygen <=> 3,4-Dihydroxymandelaldehyde + Ammonia + Hydrogen peroxide (R02532, EC 1.4.3.4). Catalysed by monoamine oxidase: 118620895, MAOB, MAOA.
* 3,4-Dihydroxymandelaldehyde <=> 3,4-Dihydroxymandelate. 3,4-Dihydroxymandelaldehyde + NAD+ + H2O <=> 3,4-Dihydroxymandelate + NADH + H+ (R04882, EC 1.2.1.5). Catalysed by aldehyde dehydrogenase (NAD(P)+): ALDH3A1, ALDH3B1, 118628027.
* 3,4-Dihydroxymandelate <=> 3-Methoxy-4-hydroxymandelate. S-Adenosyl-L-methionine + 3,4-Dihydroxymandelate <=> S-Adenosyl-L-homocysteine + 3-Methoxy-4-hydroxymandelate (R04887, EC 2.1.1.6). Catalysed by catechol O-methyltransferase: COMT, 118627609.
* 3,4-Dihydroxymandelaldehyde <=> 3,4-Dihydroxymandelate. 3,4-Dihydroxymandelaldehyde + NADP+ + H2O <=> 3,4-Dihydroxymandelate + NADPH + H+ (R04883, EC 1.2.1.5). Catalysed by aldehyde dehydrogenase (NAD(P)+): ALDH3A1, ALDH3B1, 118628027.
* L-Noradrenaline => L-Normetanephrine. S-Adenosyl-L-methionine + L-Noradrenaline <=> S-Adenosyl-L-homocysteine + L-Normetanephrine (R02534, EC 2.1.1.6). Catalysed by catechol O-methyltransferase: COMT, 118627609.
* L-Normetanephrine => 3-Methoxy-4-hydroxyphenylglycolaldehyde. L-Normetanephrine + H2O + Oxygen <=> 3-Methoxy-4-hydroxyphenylglycolaldehyde + Ammonia + Hydrogen peroxide (R04893, EC 1.4.3.4). Catalysed by monoamine oxidase: 118620895, MAOB, MAOA.
* 3-Methoxy-4-hydroxyphenylglycolaldehyde => 3-Methoxy-4-hydroxymandelate. 3-Methoxy-4-hydroxyphenylglycolaldehyde + NAD+ + H2O <=> 3-Methoxy-4-hydroxymandelate + NADH + H+ (R04891, EC 1.2.1.5). Catalysed by aldehyde dehydrogenase (NAD(P)+): ALDH3A1, ALDH3B1, 118628027.
* 3-Methoxy-4-hydroxyphenylglycolaldehyde => 3-Methoxy-4-hydroxymandelate. 3-Methoxy-4-hydroxyphenylglycolaldehyde + NADP+ + H2O <=> 3-Methoxy-4-hydroxymandelate + NADPH + H+ (R04892, EC 1.2.1.5). Catalysed by aldehyde dehydrogenase (NAD(P)+): ALDH3A1, ALDH3B1, 118628027.
* L-Adrenaline => 3,4-Dihydroxymandelaldehyde. L-Adrenaline + H2O + Oxygen <=> 3,4-Dihydroxymandelaldehyde + Methylamine + Hydrogen peroxide (R02919, EC 1.4.3.4). Catalysed by monoamine oxidase: 118620895, MAOB, MAOA.
* L-Adrenaline => L-Metanephrine. S-Adenosyl-L-methionine + L-Adrenaline <=> S-Adenosyl-L-homocysteine + L-Metanephrine (R02920, EC 2.1.1.6). Catalysed by catechol O-methyltransferase: COMT, 118627609.
* L-Metanephrine => 3-Methoxy-4-hydroxyphenylglycolaldehyde. L-Metanephrine + H2O + Oxygen <=> 3-Methoxy-4-hydroxyphenylglycolaldehyde + Hydrogen peroxide + Methylamine (R04894, EC 1.4.3.4). Catalysed by monoamine oxidase: 118620895, MAOB, MAOA.
* 3,4-Dihydroxyphenylethyleneglycol <=> 3,4-Dihydroxymandelaldehyde. 3,4-Dihydroxyphenylethyleneglycol + NAD+ <=> 3,4-Dihydroxymandelaldehyde + NADH + H+ (R04880, EC 1.1.1.1). Catalysed by S-(hydroxymethyl)glutathione dehydrogenase / alcohol dehydrogenase: 118636554; alcohol dehydrogenase 1/7: 118626106, 118638633; alcohol dehydrogenase 6: ADH6 (118628872); alcohol dehydrogenase 4: 118629548, 118630665.
* 3,4-Dihydroxyphenylethyleneglycol => 3-Methoxy-4-hydroxyphenylethyleneglycol. S-Adenosyl-L-methionine + 3,4-Dihydroxyphenylethyleneglycol <=> S-Adenosyl-L-homocysteine + 3-Methoxy-4-hydroxyphenylethyleneglycol (R04881, EC 2.1.1.6). Catalysed by catechol O-methyltransferase: COMT, 118627609.

The pathway described above: Tyrosine metabolism - Molossus molossus (Pallas's mastiff bat)
KEGG pathway mmf00350
Class: Metabolism > Amino acid metabolism

[Modules complete in this genome]
* Thyroid hormone biosynthesis, tyrosine => triiodothyronine/thyroxine (M00043)
* Catecholamine biosynthesis, tyrosine => dopamine => noradrenaline => adrenaline (M00042)
* Tyrosine degradation, tyrosine => homogentisate (M00044)
